AMP biosynthesis via salvage pathway in Mycolicibacterium moriokaense

Class: Purine metabolism. Proteins placed by automatic annotation (unreviewed entries).

Sub-pathway: AMP from ADP
Step 1 of 1: adenylate kinase (EC 2.7.4.3). Genes: adk (C8E89_11884, A0A318HBI0)
  AMP + ATP = 2 ADP [RHEA:12973]

Sub-pathway: AMP from adenine
Step 1 of 1: adenine phosphoribosyltransferase (EC 2.4.2.7). Genes: apt (C8E89_10549, A0A318HIG4)
  AMP + diphosphate = 5-phospho-alpha-D-ribose 1-diphosphate + adenine [RHEA:16609]
